23S rRNA modification in Imtechella halotolerans JCM 17677

Genome GCF_028743515.2 (Bacteroidota); 5 of 12 orthologous groups present.

- RlmH, 23S rRNA pseudoU1915 N3-methylase RlmH (COG1576; EC 2.1.1.177): PT603_RS05200 (WP_008241105.1, 157 aa)
- RlmL, 23S rRNA G2445 N2-methylase RlmL (COG0116; EC 2.1.1.173): PT603_RS07640 (WP_008239019.1, 385 aa)
- RlmN, 23S rRNA A2503 and tRNA A37 adenine C2-methylase RlmN (COG0820; EC 2.1.1.192): PT603_RS09270 (WP_008237176.1, 346 aa)
- RlhA, 23S rRNA C2501 and tRNA U34 5'-hydroxylation protein RlhA/YrrN/YrrO (COG0826): PT603_RS11650 (WP_008236273.1, 413 aa)
- RluA, 23S rRNA- or tRNA-specific pseudouridine synthase RluA (COG0564; EC 5.4.99.28;EC 5.4.99.29): PT603_RS00655 (WP_008238295.1, 345 aa), PT603_RS04000 (WP_008239331.1, 236 aa)
Not found in this genome: RlmE (COG0293), RlmF (COG3129), RlmJ (COG2961), RlmK (COG1092), RlmM (COG2933), MrnC (COG1939), YhaM (COG3481)
